Pathway: Glyoxylate and dicarboxylate metabolism - Brachybacterium huguangmaarense
KEGG pathway bhq00630
Organism: Brachybacterium huguangmaarense (Prokaryotes > Bacteria > Actinomycetota > Brachybacterium)
The steps and any description are KEGG's general ones. This genome's genes are matched to them by orthology.
Class: Metabolism > Carbohydrate metabolism

[Reactions]
* Acetyl-CoA => Acetoacetyl-CoA. 2 Acetyl-CoA <=> CoA + Acetoacetyl-CoA (R00238, EC 2.3.1.9). Catalysed by acetyl-CoA C-acetyltransferase: BRM3_04760, BRM3_00540.
* Propanoyl-CoA => (S)-Methylmalonyl-CoA. ATP + Propanoyl-CoA + HCO3- <=> ADP + Orthophosphate + (S)-Methylmalonyl-CoA (R01859, EC 6.4.1.3). Catalysed by acetyl-CoA/propionyl-CoA/long-chain acyl-CoA carboxylase, biotin carboxylase, biotin carboxyl carrier protein: BRM3_08405; propionyl-CoA/long-chain acyl-CoA carboxylase carboxyl transferase subunit: BRM3_08425.
* Hydrogen peroxide => Oxygen. 2 Hydrogen peroxide <=> Oxygen + 2 H2O (R00009, EC 1.11.1.6). Catalysed by catalase: BRM3_01245, BRM3_06595.
* Glycine => L-Serine. 5,10-Methylenetetrahydrofolate + Glycine + H2O <=> Tetrahydrofolate + L-Serine (R00945, EC 2.1.2.1). Catalysed by glycine hydroxymethyltransferase: BRM3_08300.
* Glycine => Ammonia. Glycine + Tetrahydrofolate + NAD+ <=> 5,10-Methylenetetrahydrofolate + Ammonia + CO2 + NADH + H+ (R01221, EC 1.4.1.27). Catalysed by glycine cleavage system P protein (glycine dehydrogenase): gcvP (BRM3_14090); dihydrolipoyl dehydrogenase: lpdA (BRM3_11745); glycine cleavage system T protein (aminomethyltransferase): gcvT (BRM3_14100); glycine cleavage system H protein: gcvH (BRM3_14095).
* Acetyl-CoA + Oxaloacetate <=> Citrate. Citrate + CoA <=> Acetyl-CoA + H2O + Oxaloacetate (R00351, EC 2.3.3.1). Catalysed by citrate synthase: BRM3_04700, BRM3_14690.
* Citrate <=> cis-Aconitate. Citrate <=> cis-Aconitate + H2O (R01325, EC 4.2.1.3). Catalysed by aconitate hydratase: BRM3_12785.
* cis-Aconitate <=> Isocitrate. Isocitrate <=> cis-Aconitate + H2O (R01900, EC 4.2.1.3). Catalysed by aconitate hydratase: BRM3_12785.
* Formate <=> CO2. Formate + NAD+ <=> H+ + CO2 + NADH (R00519, EC 1.17.1.9). Catalysed by formate dehydrogenase iron-sulfur subunit: BRM3_07185.
* 2-Oxoglutarate + Glyoxylate => 2-Hydroxy-3-oxoadipate. 2-Hydroxy-3-oxoadipate + CO2 <=> 2-Oxoglutarate + Glyoxylate (R00474, EC 2.2.1.5). Catalysed by multifunctional 2-oxoglutarate metabolism enzyme: BRM3_09905.
* L-Glutamate => L-Glutamine. ATP + L-Glutamate + Ammonia <=> ADP + Orthophosphate + L-Glutamine (R00253, EC 6.3.1.2). Catalysed by glutamine synthetase: BRM3_11685, glnA (BRM3_11710).
* D-Glycerate => 2-Phospho-D-glycerate. D-Glycerate + ATP <=> 2-Phospho-D-glycerate + ADP (R08572, EC 2.7.1.165). Catalysed by glycerate 2-kinase: BRM3_03945.
* Acetate => Acetyl-CoA. ATP + Acetate + CoA <=> AMP + Diphosphate + Acetyl-CoA (R00235, EC 6.2.1.1). Catalysed by acetyl-CoA synthetase: acs (BRM3_13970).
* N-Formylderivatives => Formate. 10-Formyltetrahydrofolate + H2O <=> Formate + Tetrahydrofolate (R00944, EC 3.5.1.10). Catalysed by formyltetrahydrofolate deformylase: purU (BRM3_12335).

[Modules complete in this genome]
* Glycine cleavage system (M00621)
